Nicotinate and nicotinamide metabolism - Niabella yanshanensis
KEGG pathway nyn00760
Organism: Niabella yanshanensis (Prokaryotes > Bacteria > Bacteroidota > Niabella)
Derived from the reference map by orthology, which does not show that the pathway is active here.
Class: Metabolism > Metabolism of cofactors and vitamins

## NAD biosynthesis, aspartate => quinolinate => NAD (module M00115, complete in this genome)
Step 1: L-Aspartate => Iminoaspartate. L-Aspartate + Oxygen <=> Iminoaspartate + Hydrogen peroxide (R00481, EC 1.4.3.16). Catalysed by L-aspartate oxidase: nadB (U0035_10355).
Step 2: Iminoaspartate => Quinolinate. Quinolinate + 2 H2O + Orthophosphate <=> Iminoaspartate + Glycerone phosphate (R04292, EC 2.5.1.72). Catalysed by quinolinate synthase: nadA (U0035_13420).
Step 3: Quinolinate => Nicotinate D-ribonucleotide. Nicotinate D-ribonucleotide + Diphosphate + CO2 <=> Quinolinate + 5-Phospho-alpha-D-ribose 1-diphosphate (R03348, EC 2.4.2.19). Catalysed by nicotinate-nucleotide pyrophosphorylase (carboxylating): nadC (U0035_09580).
Step 4: Nicotinate D-ribonucleotide <=> Deamino-NAD+. ATP + Nicotinate D-ribonucleotide <=> Diphosphate + Deamino-NAD+ (R03005, EC 2.7.7.18). Catalysed by nicotinate-nucleotide adenylyltransferase: nadD (U0035_13455).
Step 5: Deamino-NAD+ => NAD+. ATP + Deamino-NAD+ + L-Glutamine + H2O <=> AMP + Diphosphate + NAD+ + L-Glutamate (R00257, EC 6.3.5.1). Catalysed by NAD+ synthase (glutamine-hydrolysing): U0035_17310.

## Further reactions
- Nicotinate D-ribonucleotide <=> Nicotinate. Nicotinate D-ribonucleotide + Diphosphate + ADP + Orthophosphate <=> Nicotinate + 5-Phospho-alpha-D-ribose 1-diphosphate + ATP + H2O + H+ (R01724, EC 6.3.4.21). Catalysed by nicotinate phosphoribosyltransferase: pncB (U0035_01535).
- Nicotinate D-ribonucleotide => Nicotinate D-ribonucleoside. Nicotinate D-ribonucleotide + H2O <=> Nicotinate D-ribonucleoside + Orthophosphate (R03346, EC 3.1.3.5). Catalysed by 5'/3'-nucleotidase: surE (U0035_09635).
- Nicotinate D-ribonucleoside <=> Nicotinate. Nicotinate D-ribonucleoside + Orthophosphate <=> Nicotinate + alpha-D-Ribose 1-phosphate + H+ (R02295, EC 2.4.2.1). Catalysed by purine-nucleoside phosphorylase: U0035_19035.
- Nicotinamide D-ribonucleotide <=> NAD+. ATP + Nicotinamide D-ribonucleotide <=> Diphosphate + NAD+ (R00137, EC 2.7.7.18). Catalysed by nicotinate-nucleotide adenylyltransferase: nadD.
- NAD+ => NADP+. ATP + NAD+ <=> ADP + NADP+ (R00104, EC 2.7.1.23). Catalysed by NAD+ kinase: U0035_13940.
- NAD+ => Nicotinamide. NAD+ + Histone N6-acetyl-L-lysine + H2O <=> Nicotinamide + Histone-L-lysine + O-Acetyl-ADP-ribose + H+ (R10633, EC 2.3.1.286). Catalysed by NAD-dependent protein deacetylase/lipoamidase: U0035_20150.
- NAD+ => Nicotinamide. NAD+ + Protein N6-acetyl-L-lysine + H2O <=> Nicotinamide + Protein lysine + O-Acetyl-ADP-ribose + H+ (R10634, EC 2.3.1.286). Catalysed by NAD-dependent protein deacetylase/lipoamidase: U0035_20150.
- Nicotinamide D-ribonucleotide => Nicotinate D-ribonucleotide. Nicotinamide D-ribonucleotide + H2O <=> Nicotinate D-ribonucleotide + Ammonia (R02322, EC 3.5.1.42). Catalysed by nicotinamide-nucleotide amidase: U0035_22085.
- Nicotinamide D-ribonucleotide => Nicotinamide-beta-riboside. Nicotinamide D-ribonucleotide + H2O <=> Nicotinamide-beta-riboside + Orthophosphate (R02323, EC 3.1.3.5). Catalysed by 5'/3'-nucleotidase: surE.
- Nicotinamide-beta-riboside <=> Nicotinamide. Nicotinamide-beta-riboside + Orthophosphate <=> Nicotinamide + alpha-D-Ribose 1-phosphate (R02294, EC 2.4.2.1). Catalysed by purine-nucleoside phosphorylase: U0035_19035.

## Modules complete in this genome
- NAD biosynthesis, aspartate => quinolinate => NAD (M00115)
